Organism: Flavonifractor plautii YL31, genome GCF_001688625.2 (Clostridia); 8 of 11 orthologous groups of one pathway present.

- Gdh, Glucose 1-dehydrogenase (COG1063; EC 1.1.1.47): A4U99_RS04495 (WP_065534163.1, 344 aa), A4U99_RS06980 (WP_009257732.1, 346 aa), A4U99_RS07445 (WP_065534519.1, 348 aa), A4U99_RS11540 (WP_065534925.1, 344 aa), A4U99_RS14000 (WP_065535189.1, 340 aa), A4U99_RS18305 (WP_065535832.1, 344 aa), A4U99_RS18355 (WP_065535665.1, 339 aa), A4U99_RS18395 (WP_007494274.1, 343 aa)
- Gnl, Gluconolactonase (COG3386; EC 3.1.1.17): A4U99_RS18350 (WP_065535664.1, 330 aa)
- GntF, Gluconate kinase (COG1070; EC 2.7.1.12): A4U99_RS18335 (WP_065535662.1, 509 aa), A4U99_RS19405 (WP_089413497.1, 131 aa)
- Gad, Gluconate dehydratase (COG4948; EC 4.2.1.39): A4U99_RS15685 (WP_065535378.1, 444 aa)
- CutA, Glyceraldehyde dehydrogenase large chain (COG1529; EC 1.2.99.8): A4U99_RS00260 (WP_065533724.1, 766 aa), A4U99_RS15190 (WP_065535329.1, 865 aa)
- CutB, Glyceraldehyde dehydrogenase medium chain (COG1319; EC 1.2.99.8): A4U99_RS00265 (WP_065533725.1, 293 aa)
- CutC, Glyceraldehyde dehydrogenase small chain (COG2080; EC 1.2.99.8): A4U99_RS00270 (WP_007495953.1, 163 aa), A4U99_RS15190 (WP_065535329.1, 865 aa)
- GckA, Glycerate 2-kinase (COG2379; EC 2.7.1.165): A4U99_RS15755 (WP_065535388.1, 410 aa)
Not found in this genome: Gld (COG2303), GntK (COG3265), GarK (COG1929)

Pathway or system: Non-phosphorylated Entner-Doudoroff pathway.
